Organism: Lactuca sativa
Source: MapMan bin assignment (PLAZA 5.0)

Genes assigned to this bin (75):
Lsat_1_v5_gn_1_82341, Lsat_1_v5_gn_7_115881, Lsat_1_v5_gn_8_166820, Lsat_1_v5_gn_3_139241, Lsat_1_v5_gn_8_48640, Lsat_1_v5_gn_3_11440, Lsat_1_v5_gn_2_126920, Lsat_1_v5_gn_8_68740, Lsat_1_v5_gn_4_86881, Lsat_1_v5_gn_5_18720, Lsat_1_v5_gn_4_169921, Lsat_1_v5_gn_0_3061, Lsat_1_v5_gn_8_47440, Lsat_1_v5_gn_9_9681, Lsat_1_v5_gn_9_36381, Lsat_1_v5_gn_4_10320, Lsat_1_v5_gn_9_39460, Lsat_1_v5_gn_7_111140, Lsat_1_v5_gn_4_138020, Lsat_1_v5_gn_8_147781, Lsat_1_v5_gn_9_60201, Lsat_1_v5_gn_0_15201, Lsat_1_v5_gn_4_164440, Lsat_1_v5_gn_9_42560, Lsat_1_v5_gn_9_39381,
Lsat_1_v5_gn_9_14580, Lsat_1_v5_gn_5_122901, Lsat_1_v5_gn_8_103681, Lsat_1_v5_gn_7_60801, Lsat_1_v5_gn_4_48480, Lsat_1_v5_gn_5_124140, Lsat_1_v5_gn_4_12300, Lsat_1_v5_gn_2_126880, Lsat_1_v5_gn_9_38660, Lsat_1_v5_gn_5_107761, Lsat_1_v5_gn_4_61461, Lsat_1_v5_gn_7_55280, Lsat_1_v5_gn_9_38680, Lsat_1_v5_gn_7_77361, Lsat_1_v5_gn_7_113921, Lsat_1_v5_gn_7_34280, Lsat_1_v5_gn_6_12161, Lsat_1_v5_gn_7_92541, Lsat_1_v5_gn_2_126380, Lsat_1_v5_gn_9_33061, Lsat_1_v5_gn_3_25221, Lsat_1_v5_gn_4_35321, Lsat_1_v5_gn_7_15520, Lsat_1_v5_gn_7_25760, Lsat_1_v5_gn_4_1201,
Lsat_1_v5_gn_2_110080, Lsat_1_v5_gn_3_31320, Lsat_1_v5_gn_5_84140, Lsat_1_v5_gn_9_2661, Lsat_1_v5_gn_9_104500, Lsat_1_v5_gn_5_62060, Lsat_1_v5_gn_6_84341, Lsat_1_v5_gn_5_173860, Lsat_1_v5_gn_9_106981, Lsat_1_v5_gn_3_8741, Lsat_1_v5_gn_6_115920, Lsat_1_v5_gn_7_49760, Lsat_1_v5_gn_1_22221, Lsat_1_v5_gn_9_49041, Lsat_1_v5_gn_8_6060, Lsat_1_v5_gn_6_220, Lsat_1_v5_gn_3_51361, Lsat_1_v5_gn_2_131480, Lsat_1_v5_gn_4_127960, Lsat_1_v5_gn_3_98441, Lsat_1_v5_gn_8_6481, Lsat_1_v5_gn_8_63280, Lsat_1_v5_gn_8_91621, Lsat_1_v5_gn_7_29520, Lsat_1_v5_gn_7_4000

MapMan bin: RNA biosynthesis > transcriptional regulation > WRKY transcription factor activity > transcription factor (WRKY)
Identifier: 15.5.22.1
Parent bin: RNA biosynthesis > transcriptional regulation > WRKY transcription factor activity
